# Vancomycin resistance - Flavobacterium enshiense
KEGG pathway feh01502
Organism: Flavobacterium enshiense (Prokaryotes > Bacteria > Bacteroidota > Flavobacterium)
Genes are placed on KEGG's reference pathway by orthology. The organism may not use every step.
Class: Human Diseases > Drug resistance: antimicrobial

Genes
LZF87_08140: D-alanine--D-alanine ligase [K01921; EC 6.3.2.4]
LZF87_04305: bifunctional UDP-N-acetylmuramoyl-tripeptide:D-alanyl-D-alanine ligase/alanine racemase [K01798; EC 5.1.1.1, 6.3.2.10]
murF (LZF87_05770): UDP-N-acetylmuramoyl-tripeptide--D-alanyl-D-alanine ligase [K01929; EC 6.3.2.10]
mraY (LZF87_00975): phospho-N-acetylmuramoyl-pentapeptide-transferase [K01000; EC 2.7.8.13]
murG (LZF87_00960): undecaprenyldiphospho-muramoylpentapeptide beta-N-acetylglucosaminyltransferase [K02563; EC 2.4.1.227]
